# Carotenoid biosynthesis - Gluconobacter albidus
KEGG pathway gal00906
Organism: Gluconobacter albidus (Prokaryotes > Bacteria > Alphaproteobacteria > Gluconobacter)
Derived from the reference map by orthology, which does not show that the pathway is active here.
Class: Metabolism > Metabolism of terpenoids and polyketides

Reactions
* 15-cis-Phytoene => all-trans-Phytofluene. 15-cis-Phytoene + Acceptor <=> all-trans-Phytofluene + Reduced acceptor (R09692, EC 1.3.99.28, 1.3.99.29, 1.3.99.31). Catalysed by phytoene desaturase: A0U94_05045.
* all-trans-Phytofluene => all-trans-zeta-Carotene. all-trans-Phytofluene + Acceptor <=> all-trans-zeta-Carotene + Reduced acceptor (R04787, EC 1.3.99.28, 1.3.99.29, 1.3.99.31). Catalysed by phytoene desaturase: A0U94_05045.
* all-trans-zeta-Carotene => all-trans-Neurosporene. all-trans-zeta-Carotene + Reduced acceptor + Oxygen <=> all-trans-Neurosporene + 2 H2O + Acceptor (R04798, EC 1.3.99.26, 1.3.99.28, 1.3.99.31). Catalysed by phytoene desaturase: A0U94_05045.
* all-trans-Neurosporene => Lycopene. all-trans-Neurosporene + Reduced acceptor + Oxygen <=> Lycopene + Acceptor + 2 H2O (R04800, EC 1.3.99.26, 1.3.99.31). Catalysed by phytoene desaturase: A0U94_05045.
* 4,4'-Diaponeurosporen-4-al => 4,4'-Diaponeurosporenic acid. 4,4'-Diaponeurosporen-4-al + Reduced acceptor + Oxygen <=> 4,4'-Diaponeurosporenic acid + Acceptor + H2O (R09728, EC 1.2.99.-). Catalysed by diapolycopene oxygenase: A0U94_05050.
* 4,4'-Diaponeurosporene => 4,4'-Diaponeurosporenic acid. 4,4'-Diaponeurosporene + 3 Reduced acceptor + 3 Oxygen <=> 4,4'-Diaponeurosporenic acid + 3 Acceptor + 4 H2O (R07654). Catalysed by diapolycopene oxygenase: A0U94_05050.
* 4,4'-Diapolycopene => 4,4'-Diapolycopenedial. 4,4'-Diapolycopene + 4 Reduced acceptor + 4 Oxygen <=> 4,4'-Diapolycopenedial + 4 Acceptor + 6 H2O (R09671, EC 1.14.99.44). Catalysed by diapolycopene oxygenase: A0U94_05050.
